Pathway: Lipoic acid metabolism - Hymenobacter sp. PAMC 26628
KEGG pathway hyz00785
Organism: Hymenobacter sp. PAMC 26628 (Prokaryotes > Bacteria > Bacteroidota > Hymenobacter)
Genes are placed on KEGG's reference pathway by orthology. The organism may not use every step.
Class: Metabolism > Metabolism of cofactors and vitamins

[Pyruvate oxidation, pyruvate => acetyl-CoA (module M00307, complete in this genome)]
1. Pyruvate + Thiamin diphosphate => 2-(alpha-Hydroxyethyl)thiamine diphosphate. Pyruvate + Thiamin diphosphate <=> 2-(alpha-Hydroxyethyl)thiamine diphosphate + CO2 (R00014, EC 1.2.4.1). Catalysed by pyruvate dehydrogenase E1 component subunit alpha: AXW84_21070; pyruvate dehydrogenase E1 component subunit beta: AXW84_10675.
2. 2-(alpha-Hydroxyethyl)thiamine diphosphate + Enzyme N6-(lipoyl)lysine <=> [Dihydrolipoyllysine-residue acetyltransferase] S-acetyldihydrolipoyllysine + Thiamin diphosphate (R03270, EC 1.2.4.1). Catalysed by pyruvate dehydrogenase E1 component subunit alpha: AXW84_21070; pyruvate dehydrogenase E1 component subunit beta: AXW84_10675.
3. [Dihydrolipoyllysine-residue acetyltransferase] S-acetyldihydrolipoyllysine => Acetyl-CoA + Enzyme N6-(dihydrolipoyl)lysine. Acetyl-CoA + Enzyme N6-(dihydrolipoyl)lysine <=> CoA + [Dihydrolipoyllysine-residue acetyltransferase] S-acetyldihydrolipoyllysine (R02569, EC 2.3.1.12). Catalysed by pyruvate dehydrogenase E2 component (dihydrolipoyllysine-residue acetyltransferase): AXW84_14390.
Alternative to steps 1-3: Pyruvate => Acetyl-CoA. Pyruvate + CoA + NAD+ <=> Acetyl-CoA + CO2 + NADH + H+ (R00209, EC 1.2.1.104). Catalysed by pyruvate dehydrogenase E1 component subunit alpha: AXW84_21070; pyruvate dehydrogenase E1 component subunit beta: AXW84_10675; dihydrolipoyl dehydrogenase: AXW84_01595, AXW84_05650; pyruvate dehydrogenase E2 component (dihydrolipoyllysine-residue acetyltransferase): AXW84_14390.
4. Enzyme N6-(dihydrolipoyl)lysine <=> Enzyme N6-(lipoyl)lysine. Enzyme N6-(dihydrolipoyl)lysine + NAD+ <=> Enzyme N6-(lipoyl)lysine + NADH + H+ (R07618, EC 1.8.1.4). Catalysed by dihydrolipoyl dehydrogenase: AXW84_01595, AXW84_05650.

[Lipoic acid biosynthesis, plants and bacteria, octanoyl-ACP => dihydrolipoyl-E2/H (module M00881, complete in this genome)]
1. Octanoyl-[acp] => [Lipoyl-carrier protein E2]-N6-octanoyl-L-lysine. Octanoyl-[acp] + Lipoyl-carrier protein E2 <=> [Lipoyl-carrier protein E2]-N6-octanoyl-L-lysine + Acyl-carrier protein (R12427, EC 2.3.1.181). Catalysed by lipoyl(octanoyl) transferase: AXW84_19480.
2. [Lipoyl-carrier protein E2]-N6-octanoyl-L-lysine => Enzyme N6-(dihydrolipoyl)lysine. [Lipoyl-carrier protein E2]-N6-octanoyl-L-lysine + [Fe-S] cluster scaffold protein carrying a [4Fe-4S]2+ cluster + 2 S-Adenosyl-L-methionine + 2 Reduced [2Fe-2S] ferredoxin + 8 H+ <=> Enzyme N6-(dihydrolipoyl)lysine + [Fe-S] cluster scaffold protein + 2 Hydrogen sulfide + 4 Fe2+ + 2 L-Methionine + 2 5'-Deoxyadenosine + 2 Oxidized [2Fe-2S] ferredoxin (R12423, EC 2.8.1.8). Catalysed by lipoyl synthase: AXW84_01470.
3. From the substrate of step 1: Octanoyl-[acp] => [Glycine cleavage system H]-N6-octanoyl-L-lysine. Octanoyl-[acp] + Glycine cleavage system H <=> [Glycine cleavage system H]-N6-octanoyl-L-lysine + Acyl-carrier protein (R12428, EC 2.3.1.181). Catalysed by lipoyl(octanoyl) transferase: AXW84_19480.
4. [Glycine cleavage system H]-N6-octanoyl-L-lysine => Dihydrolipoylprotein. [Glycine cleavage system H]-N6-octanoyl-L-lysine + [Fe-S] cluster scaffold protein carrying a [4Fe-4S]2+ cluster + 2 S-Adenosyl-L-methionine + 2 Reduced [2Fe-2S] ferredoxin + 8 H+ <=> Dihydrolipoylprotein + [Fe-S] cluster scaffold protein + 2 Hydrogen sulfide + 4 Fe2+ + 2 L-Methionine + 2 5'-Deoxyadenosine + 2 Oxidized [2Fe-2S] ferredoxin (R12424, EC 2.8.1.8). Catalysed by lipoyl synthase: AXW84_01470.

[Glycine cleavage system (module M00621, complete in this genome)]
1. Glycine + Lipoylprotein <=> [Protein]-S8-aminomethyldihydrolipoyllysine + CO2 (R03425, EC 1.4.4.2). Catalysed by glycine cleavage system P protein (glycine dehydrogenase): AXW84_01485.
2. [Protein]-S8-aminomethyldihydrolipoyllysine + Tetrahydrofolate <=> Dihydrolipoylprotein + 5,10-Methylenetetrahydrofolate + Ammonia (R04125, EC 2.1.2.10). Catalysed by glycine cleavage system T protein (aminomethyltransferase): AXW84_16040.
3. Dihydrolipoylprotein <=> Lipoylprotein. Dihydrolipoylprotein + NAD+ <=> Lipoylprotein + NADH + H+ (R03815, EC 1.8.1.4). Catalysed by dihydrolipoyl dehydrogenase: AXW84_01595, AXW84_05650.
4. From the substrate of step 2: Glycine + Tetrahydrofolate => Ammonia + 5,10-Methylenetetrahydrofolate. Glycine + Tetrahydrofolate + NAD+ <=> 5,10-Methylenetetrahydrofolate + Ammonia + CO2 + NADH + H+ (R01221, EC 1.4.1.27). Catalysed by glycine cleavage system P protein (glycine dehydrogenase): AXW84_01485; dihydrolipoyl dehydrogenase: AXW84_01595, AXW84_05650; glycine cleavage system T protein (aminomethyltransferase): AXW84_16040; glycine cleavage system H protein: AXW84_18840.

[Further reactions]
2-Oxoglutarate + Thiamin diphosphate => 3-Carboxy-1-hydroxypropyl-ThPP. 2-Oxoglutarate + Thiamin diphosphate <=> 3-Carboxy-1-hydroxypropyl-ThPP + CO2 (R00621, EC 1.2.4.2). Catalysed by 2-oxoglutarate dehydrogenase E1 component: AXW84_01580.
3-Carboxy-1-hydroxypropyl-ThPP + Enzyme N6-(lipoyl)lysine <=> [Dihydrolipoyllysine-residue succinyltransferase] S-succinyldihydrolipoyllysine + Thiamin diphosphate (R03316, EC 1.2.4.2). Catalysed by 2-oxoglutarate dehydrogenase E1 component: AXW84_01580.
Links Thiamin diphosphate + 3-Methyl-2-oxobutanoic acid and 2-Methyl-1-hydroxypropyl-ThPP. 3-Methyl-2-oxobutanoic acid + Thiamin diphosphate <=> 2-Methyl-1-hydroxypropyl-ThPP + CO2 (R07599, EC 1.2.4.4). Catalysed by 2-oxoisovalerate dehydrogenase E1 component: AXW84_01415, AXW84_09685.
Links 2-Methyl-1-hydroxypropyl-ThPP + Enzyme N6-(lipoyl)lysine and Thiamin diphosphate + [Dihydrolipoyllysine-residue (2-methylpropanoyl)transferase] S-(2-methylpropanoyl)dihydrolipoyllysine. 2-Methyl-1-hydroxypropyl-ThPP + Enzyme N6-(lipoyl)lysine <=> [Dihydrolipoyllysine-residue (2-methylpropanoyl)transferase] S-(2-methylpropanoyl)dihydrolipoyllysine + Thiamin diphosphate (R07600, EC 1.2.4.4). Catalysed by 2-oxoisovalerate dehydrogenase E1 component: AXW84_01415, AXW84_09685.
Links Thiamin diphosphate + 4-Methyl-2-oxopentanoate and 3-Methyl-1-hydroxybutyl-ThPP. 4-Methyl-2-oxopentanoate + Thiamin diphosphate <=> 3-Methyl-1-hydroxybutyl-ThPP + CO2 (R07601, EC 1.2.4.4). Catalysed by 2-oxoisovalerate dehydrogenase E1 component: AXW84_01415, AXW84_09685.
Links 3-Methyl-1-hydroxybutyl-ThPP + Enzyme N6-(lipoyl)lysine and Thiamin diphosphate + [Dihydrolipoyllysine-residue (2-methylpropanoyl)transferase] S-(3-methylbutanoyl)dihydrolipoyllysine. 3-Methyl-1-hydroxybutyl-ThPP + Enzyme N6-(lipoyl)lysine <=> [Dihydrolipoyllysine-residue (2-methylpropanoyl)transferase] S-(3-methylbutanoyl)dihydrolipoyllysine + Thiamin diphosphate (R07602, EC 1.2.4.4). Catalysed by 2-oxoisovalerate dehydrogenase E1 component: AXW84_01415, AXW84_09685.
Links Thiamin diphosphate + (S)-3-Methyl-2-oxopentanoic acid and 2-Methyl-1-hydroxybutyl-ThPP. (S)-3-Methyl-2-oxopentanoic acid + Thiamin diphosphate <=> 2-Methyl-1-hydroxybutyl-ThPP + CO2 (R07603, EC 1.2.4.4). Catalysed by 2-oxoisovalerate dehydrogenase E1 component: AXW84_01415, AXW84_09685.
Links 2-Methyl-1-hydroxybutyl-ThPP + Enzyme N6-(lipoyl)lysine and Thiamin diphosphate + [Dihydrolipoyllysine-residue (2-methylpropanoyl)transferase] S-(2-methylbutanoyl)dihydrolipoyllysine. 2-Methyl-1-hydroxybutyl-ThPP + Enzyme N6-(lipoyl)lysine <=> [Dihydrolipoyllysine-residue (2-methylpropanoyl)transferase] S-(2-methylbutanoyl)dihydrolipoyllysine + Thiamin diphosphate (R07604, EC 1.2.4.4). Catalysed by 2-oxoisovalerate dehydrogenase E1 component: AXW84_01415, AXW84_09685.
[Dihydrolipoyllysine-residue succinyltransferase] S-glutaryldihydrolipoyllysine => Enzyme N6-(dihydrolipoyl)lysine + Glutaryl-CoA. Glutaryl-CoA + Enzyme N6-(dihydrolipoyl)lysine <=> CoA + [Dihydrolipoyllysine-residue succinyltransferase] S-glutaryldihydrolipoyllysine (R02571, EC 2.3.1.61). Catalysed by 2-oxoglutarate dehydrogenase E2 component (dihydrolipoamide succinyltransferase): AXW84_01585, AXW84_08715.
[Dihydrolipoyllysine-residue succinyltransferase] S-succinyldihydrolipoyllysine => Succinyl-CoA + Enzyme N6-(dihydrolipoyl)lysine. Succinyl-CoA + Enzyme N6-(dihydrolipoyl)lysine <=> CoA + [Dihydrolipoyllysine-residue succinyltransferase] S-succinyldihydrolipoyllysine (R02570, EC 2.3.1.61). Catalysed by 2-oxoglutarate dehydrogenase E2 component (dihydrolipoamide succinyltransferase): AXW84_01585, AXW84_08715.

[Compounds on the reference map, across all species]
CO2; Ammonia; Pyruvate; Acetyl-CoA; 2-Oxoglutarate; Glycine; Thiamin diphosphate; Succinyl-CoA; Tetrahydrofolate; 3-Methyl-2-oxobutanoic acid; 5,10-Methylenetetrahydrofolate; 4-Methyl-2-oxopentanoate; 2-Oxoadipate; Glutaryl-CoA; 2-Methylpropanoyl-CoA; (S)-3-Methyl-2-oxopentanoic acid; [Protein]-S8-aminomethyldihydrolipoyllysine; Octanoyl-CoA; Lipoylprotein; Dihydrolipoate; 3-Methylbutanoyl-CoA; Dihydrolipoylprotein; 2-(alpha-Hydroxyethyl)thiamine diphosphate; 3-Carboxy-1-hydroxypropyl-ThPP; Octanoyl-[acp]; [Dihydrolipoyllysine-residue succinyltransferase] S-glutaryldihydrolipoyllysine; Octanoic acid; Enzyme N6-(lipoyl)lysine; Enzyme N6-(dihydrolipoyl)lysine; 3-Methyl-1-hydroxybutyl-ThPP; [Dihydrolipoyllysine-residue (2-methylpropanoyl)transferase] S-(3-methylbutanoyl)dihydrolipoyllysine; 2-Methyl-1-hydroxypropyl-ThPP; [Dihydrolipoyllysine-residue (2-methylpropanoyl)transferase] S-(2-methylpropanoyl)dihydrolipoyllysine; 2-Methyl-1-hydroxybutyl-ThPP; [Dihydrolipoyllysine-residue (2-methylpropanoyl)transferase] S-(2-methylbutanoyl)dihydrolipoyllysine; (S)-2-Methylbutanoyl-CoA; Lipoyl-AMP; (R)-Lipoate; [Dihydrolipoyllysine-residue succinyltransferase] S-succinyldihydrolipoyllysine; [Dihydrolipoyllysine-residue acetyltransferase] S-acetyldihydrolipoyllysine; [Glycine cleavage system H]-N6-octanoyl-L-lysine; [Lipoyl-carrier protein E2]-N6-octanoyl-L-lysine; Dihydrolipoyl-AMP; 4-Carboxy-1-hydroxybutyryl-ThPP

[Modules complete in this genome]
Glycine cleavage system (M00621)
Pyruvate oxidation, pyruvate => acetyl-CoA (M00307)
Lipoic acid biosynthesis, plants and bacteria, octanoyl-ACP => dihydrolipoyl-E2/H (M00881)

[Related pathways]
Citrate cycle (TCA cycle); Fatty acid biosynthesis; Glycine, serine and threonine metabolism; Valine, leucine and isoleucine degradation; Lysine degradation; Pyruvate metabolism
